A KEGG organism pathway
Organism: Ferroglobus placidus (Prokaryotes > Archaea > Methanobacteriota > Ferroglobus)
Projected from a reference pathway through KEGG orthologs, so not all of it need apply to this organism.

[Reactions]
  L-Tyrosine => L-Tyrosyl-tRNA(Tyr). ATP + L-Tyrosine + tRNA(Tyr) <=> AMP + Diphosphate + L-Tyrosyl-tRNA(Tyr) (R02918, EC 6.1.1.1). Catalysed by tyrosyl-tRNA synthetase: Ferp_0775.
  L-Alanine => L-Alanyl-tRNA. ATP + L-Alanine + tRNA(Ala) <=> AMP + Diphosphate + L-Alanyl-tRNA (R03038, EC 6.1.1.7). Catalysed by alanyl-tRNA synthetase: Ferp_0888.
  L-Arginine => L-Arginyl-tRNA(Arg). ATP + L-Arginine + tRNA(Arg) <=> AMP + Diphosphate + L-Arginyl-tRNA(Arg) (R03646, EC 6.1.1.19). Catalysed by arginyl-tRNA synthetase: Ferp_1983.
  L-Aspartate => L-Aspartyl-tRNA(Asn). ATP + L-Aspartate + tRNA(Asn) <=> AMP + Diphosphate + L-Aspartyl-tRNA(Asn) (R03647, EC 6.1.1.23). Catalysed by nondiscriminating aspartyl-tRNA synthetase: Ferp_1526.
  L-Asparaginyl-tRNA(Asn) => L-Aspartyl-tRNA(Asn). L-Asparaginyl-tRNA(Asn) + L-Glutamate + Orthophosphate + ADP <=> L-Aspartyl-tRNA(Asn) + L-Glutamine + ATP + H2O (R04212, EC 6.3.5.6). Catalysed by aspartyl-tRNA(Asn)/glutamyl-tRNA(Gln) amidotransferase subunit A: Ferp_0953; aspartyl-tRNA(Asn)/glutamyl-tRNA(Gln) amidotransferase subunit B: Ferp_0250; aspartyl-tRNA(Asn)/glutamyl-tRNA(Gln) amidotransferase subunit C: Ferp_0954.
  L-Cysteine => L-Cysteinyl-tRNA(Cys). ATP + L-Cysteine + tRNA(Cys) <=> AMP + Diphosphate + L-Cysteinyl-tRNA(Cys) (R03650, EC 6.1.1.16). Catalysed by cysteinyl-tRNA synthetase: Ferp_0612.
  Glutaminyl-tRNA => L-Glutamyl-tRNA(Gln). Glutaminyl-tRNA + L-Glutamate + Orthophosphate + ADP <=> L-Glutamyl-tRNA(Gln) + L-Glutamine + ATP + H2O (R03905, EC 6.3.5.7). Catalysed by aspartyl-tRNA(Asn)/glutamyl-tRNA(Gln) amidotransferase subunit A: Ferp_0953; aspartyl-tRNA(Asn)/glutamyl-tRNA(Gln) amidotransferase subunit B: Ferp_0250; aspartyl-tRNA(Asn)/glutamyl-tRNA(Gln) amidotransferase subunit C: Ferp_0954; glutamyl-tRNA(Gln) amidotransferase subunit E: Ferp_2519; glutamyl-tRNA(Gln) amidotransferase subunit D: Ferp_0878.
  Glycine => Glycyl-tRNA(Gly). ATP + Glycine + tRNA(Gly) <=> AMP + Diphosphate + Glycyl-tRNA(Gly) (R03654, EC 6.1.1.14). Catalysed by glycyl-tRNA synthetase: Ferp_1428.
  L-Histidine => L-Histidyl-tRNA(His). ATP + L-Histidine + tRNA(His) <=> AMP + Diphosphate + L-Histidyl-tRNA(His) (R03655, EC 6.1.1.21). Catalysed by histidyl-tRNA synthetase: Ferp_2141.
  L-Isoleucine => L-Isoleucyl-tRNA(Ile). ATP + L-Isoleucine + tRNA(Ile) <=> AMP + Diphosphate + L-Isoleucyl-tRNA(Ile) (R03656, EC 6.1.1.5). Catalysed by isoleucyl-tRNA synthetase: Ferp_1609.
  L-Leucine => L-Leucyl-tRNA. ATP + L-Leucine + tRNA(Leu) <=> AMP + Diphosphate + L-Leucyl-tRNA (R03657, EC 6.1.1.4). Catalysed by leucyl-tRNA synthetase: Ferp_0309.
  L-Lysine => L-Lysyl-tRNA. ATP + L-Lysine + tRNA(Lys) <=> AMP + Diphosphate + L-Lysyl-tRNA (R03658, EC 6.1.1.6). Catalysed by lysyl-tRNA synthetase, class I: Ferp_1988.
  L-Methionine => L-Methionyl-tRNA. ATP + L-Methionine + tRNA(Met) <=> AMP + Diphosphate + L-Methionyl-tRNA (R03659, EC 6.1.1.10). Catalysed by methionyl-tRNA synthetase: Ferp_2292.
  L-Phenylalanine => L-Phenylalanyl-tRNA(Phe). ATP + L-Phenylalanine + tRNA(Phe) <=> AMP + Diphosphate + L-Phenylalanyl-tRNA(Phe) (R03660, EC 6.1.1.20). Catalysed by phenylalanyl-tRNA synthetase alpha chain: Ferp_1742; phenylalanyl-tRNA synthetase beta chain: Ferp_2133.
  L-Proline => L-Prolyl-tRNA(Pro). ATP + L-Proline + tRNA(Pro) <=> AMP + Diphosphate + L-Prolyl-tRNA(Pro) (R03661, EC 6.1.1.15). Catalysed by prolyl-tRNA synthetase: Ferp_2106.
  L-Serine => L-Seryl-tRNA(Ser). ATP + L-Serine + tRNA(Ser) <=> AMP + Diphosphate + L-Seryl-tRNA(Ser) (R03662, EC 6.1.1.11). Catalysed by seryl-tRNA synthetase: Ferp_0185.
  L-Threonine => L-Threonyl-tRNA(Thr). ATP + L-Threonine + tRNA(Thr) <=> AMP + Diphosphate + L-Threonyl-tRNA(Thr) (R03663, EC 6.1.1.3). Catalysed by threonyl-tRNA synthetase: Ferp_1785.
  L-Tryptophan => L-Tryptophanyl-tRNA(Trp). ATP + L-Tryptophan + tRNA(Trp) <=> AMP + Diphosphate + L-Tryptophanyl-tRNA(Trp) (R03664, EC 6.1.1.2). Catalysed by tryptophanyl-tRNA synthetase: Ferp_2475.
  L-Valine => L-Valyl-tRNA(Val). ATP + L-Valine + tRNA(Val) <=> AMP + Diphosphate + L-Valyl-tRNA(Val) (R03665, EC 6.1.1.9). Catalysed by valyl-tRNA synthetase: Ferp_0163.
  L-Aspartate => L-Aspartyl-tRNA(Asp). tRNA(Asp) + L-Aspartate + ATP <=> L-Aspartyl-tRNA(Asp) + Diphosphate + AMP (R05577, EC 6.1.1.23). Catalysed by nondiscriminating aspartyl-tRNA synthetase: Ferp_1526.
  L-Glutamate => L-Glutamyl-tRNA(Glu). tRNA(Glu) + L-Glutamate + ATP <=> L-Glutamyl-tRNA(Glu) + Diphosphate + AMP (R05578, EC 6.1.1.17). Catalysed by glutamyl-tRNA synthetase: Ferp_1501.
  L-Serine => L-Seryl-tRNA(Sec). ATP + L-Serine + tRNA(Sec) <=> AMP + Diphosphate + L-Seryl-tRNA(Sec) (R08218, EC 6.1.1.11). Catalysed by seryl-tRNA synthetase: Ferp_0185.
  O-Phospho-L-serine => O-Phosphoseryl-tRNA(Cys). O-Phospho-L-serine + tRNA(Cys) + ATP <=> O-Phosphoseryl-tRNA(Cys) + Diphosphate + AMP (R08576, EC 6.1.1.27). Catalysed by O-phosphoseryl-tRNA synthetase: Ferp_0952.
  O-Phosphoseryl-tRNA(Cys) => L-Cysteinyl-tRNA(Cys). O-Phosphoseryl-tRNA(Cys) + Hydrogen sulfide <=> L-Cysteinyl-tRNA(Cys) + Orthophosphate (R08577, EC 2.5.1.73). Catalysed by Sep-tRNA:Cys-tRNA synthetase: Ferp_2023.

[Other genes on the map]
  Ferp_R0012: tRNA-Ala [K14218]
  Ferp_R0033: tRNA-Ala [K14218]
  Ferp_R0051: tRNA-Ala [K14218]
  Ferp_R0004: tRNA-Arg [K14219]
  Ferp_R0019: tRNA-Arg [K14219]
  Ferp_R0023: tRNA-Arg [K14219]
  Ferp_R0029: tRNA-Arg [K14219]
  Ferp_R0039: tRNA-Arg [K14219]
  Ferp_R0045: tRNA-Arg [K14219]
  Ferp_R0027: tRNA-Asn [K14220]
  Ferp_R0017: tRNA-Asp [K14221]
  Ferp_R0005: tRNA-Cys [K14222]
  Ferp_R0009: tRNA-Gln [K14223]
  Ferp_R0020: tRNA-Gln [K14223]
  Ferp_R0046: tRNA-Gln [K14223]
  Ferp_R0016: tRNA-Glu [K14224]
  Ferp_R0031: tRNA-Glu [K14224]
  Ferp_R0002: tRNA-Gly [K14225]
  Ferp_R0014: tRNA-Gly [K14225]
  Ferp_R0022: tRNA-Gly [K14225]
  Ferp_R0021: tRNA-His [K14226]
  Ferp_R0052: tRNA-Ile [K14227]
  Ferp_R0007: tRNA-Leu [K14228]
  Ferp_R0010: tRNA-Leu [K14228]
  Ferp_R0018: tRNA-Leu [K14228]
  Ferp_R0025: tRNA-Leu [K14228]
  Ferp_R0038: tRNA-Leu [K14228]
  Ferp_R0049: tRNA-Leu [K14228]
  Ferp_R0015: tRNA-Lys [K14229]
  Ferp_R0044: tRNA-Lys [K14229]
  Ferp_R0013: tRNA-Met [K14230]
  Ferp_R0024: tRNA-Met [K14230]
  Ferp_R0036: tRNA-Met [K14230]
  Ferp_R0050: tRNA-Phe [K14231]
  Ferp_R0003: tRNA-Pro [K14232]
  Ferp_R0042: tRNA-Pro [K14232]
  Ferp_R0054: tRNA-Pro [K14232]
  Ferp_R0028: tRNA-Ser [K14233]
  Ferp_R0037: tRNA-Ser [K14233]
  Ferp_R0040: tRNA-Ser [K14233]
  Ferp_R0053: tRNA-Ser [K14233]
  Ferp_R0011: tRNA-Thr [K14234]
  Ferp_R0030: tRNA-Thr [K14234]
  Ferp_R0048: tRNA-Thr [K14234]
  Ferp_R0055: tRNA-Thr [K14234]
  Ferp_R0041: tRNA-Trp [K14235]
  Ferp_R0026: tRNA-Tyr [K14236]
  Ferp_R0001: tRNA-Val [K14237]
  Ferp_R0035: tRNA-Val [K14237]
  Ferp_R0043: tRNA-Val [K14237]

This pathway is Aminoacyl-tRNA biosynthesis - Ferroglobus placidus.
KEGG pathway fpl00970
Class: Genetic Information Processing > Translation
